Pathway: O-Antigen nucleotide sugar biosynthesis - Eubacterium limosum
KEGG pathway elim00541
Organism: Eubacterium limosum (Prokaryotes > Bacteria > Clostridia > Eubacterium)
Derived from the reference map by orthology, which does not show that the pathway is active here.
Class: Metabolism > Glycan biosynthesis and metabolism

The O-antigen is a repetitive glycan polymer with a repeat unit of two to six sugar residues, and comprises the outermost and immunogenic domain of the lipopolysaccharide (map00540). Most of the sugar residues are derived from nucleotide sugars and the genes for their biosynthesis seem to be well conserved among Gram-negative bacterial species. They include UDP-sugars synthesized from Glc-1P via UDP-Glc or from GlcNAc-1P via UDP-GlcNAc, GDP-sugars synthesized from Fru-6P via GDP-Man, and dTDP-sugars and CDP-sugars synthesized from Glc-1P via dTDP-Glc and CDP-Glc, respectively. CMP-sugars are also synthesized from UDP-GlcNAc. The O-antigen nucleotide sugar biosynthesis genes often form gene clusters with glycosyltransferase genes and other processing genes such as for translocation and polymerization.

[dTDP-L-Rha biosynthesis, Glc-1P => dTDP-L-Rha (module M00793, complete in this genome)]
1) D-Glucose 1-phosphate => dTDP-glucose. dTTP + D-Glucose 1-phosphate <=> Diphosphate + dTDP-glucose (R02328, EC 2.7.7.24). Catalysed by glucose-1-phosphate thymidylyltransferase: B2M23_07220.
2) dTDP-glucose => dTDP-4-oxo-6-deoxy-D-glucose. dTDP-glucose <=> dTDP-4-oxo-6-deoxy-D-glucose + H2O (R06513, EC 4.2.1.46). Catalysed by dTDP-glucose 4,6-dehydratase: B2M23_07230.
3) dTDP-4-oxo-6-deoxy-D-glucose <=> dTDP-4-dehydro-beta-L-rhamnose (R06514, EC 5.1.3.13). Catalysed by dTDP-4-dehydrorhamnose 3,5-epimerase: B2M23_07225.
4) dTDP-4-dehydro-beta-L-rhamnose => dTDP-L-rhamnose. dTDP-L-rhamnose + NADP+ <=> dTDP-4-dehydro-beta-L-rhamnose + NADPH + H+ (R02777, EC 1.1.1.133). Catalysed by dTDP-4-dehydrorhamnose reductase: B2M23_07215, B2M23_08355.

[UDP-L-FucNAc biosynthesis, UDP-GlcNAc => UDP-L-FucNAc (module M00923, complete in this genome)]
1) UDP-N-acetyl-alpha-D-glucosamine => UDP-2-acetamido-2,6-dideoxy-beta-L-arabino-hexos-4-ulose. UDP-N-acetyl-alpha-D-glucosamine <=> UDP-2-acetamido-2,6-dideoxy-beta-L-arabino-hexos-4-ulose + H2O (R09697, EC 4.2.1.115). Catalysed by UDP-N-acetylglucosamine 4,6-dehydratase: B2M23_15710.
2) UDP-2-acetamido-2,6-dideoxy-beta-L-arabino-hexos-4-ulose <=> UDP-2-acetamido-2,6-dideoxy-beta-L-lyxo-4-hexulose (R12553, EC 1.1.1.367). Catalysed by UDP-2-acetamido-2,6-beta-L-arabino-hexul-4-ose reductase: B2M23_15715.
3) UDP-2-acetamido-2,6-dideoxy-beta-L-lyxo-4-hexulose => UDP-2-acetamido-2,6-dideoxy-beta-L-talose. UDP-2-acetamido-2,6-dideoxy-beta-L-lyxo-4-hexulose + NADPH + H+ <=> UDP-2-acetamido-2,6-dideoxy-beta-L-talose + NADP+ (R12552, EC 1.1.1.367). Catalysed by UDP-2-acetamido-2,6-beta-L-arabino-hexul-4-ose reductase: B2M23_15715.
4) UDP-2-acetamido-2,6-dideoxy-beta-L-talose <=> UDP-N-acetyl-beta-L-fucosamine (R10676, EC 5.1.3.28). Catalysed by UDP-N-acetyl-L-fucosamine synthase: B2M23_15720.

[UDP-GalNAcA biosynthesis, UDP-GlcNAc => UDP-GalNAcA (module M01036, complete in this genome)]
1) UDP-N-acetyl-alpha-D-glucosamine => UDP-N-acetyl-2-amino-2-deoxy-D-glucuronate. UDP-N-acetyl-alpha-D-glucosamine + 2 NAD+ + H2O <=> UDP-N-acetyl-2-amino-2-deoxy-D-glucuronate + 2 NADH + 2 H+ (R00421, EC 1.1.1.136). Catalysed by UDP-N-acetyl-D-glucosamine/UDP-N-acetyl-D-galactosamine dehydrogenase: B2M23_16725.
2) UDP-N-acetyl-2-amino-2-deoxy-D-glucuronate <=> UDP-N-acetyl-D-galactosaminuronic acid (R08706, EC 5.1.3.45). Catalysed by UDP-N-acetylglucosamine/UDP-N-acetyl-alpha-D-glucosaminouronate 4-epimerase: B2M23_16730.
3) From the substrate of step 1: UDP-N-acetyl-alpha-D-glucosamine <=> UDP-N-acetyl-D-galactosamine (R00418, EC 5.1.3.7). Catalysed by UDP-N-acetylglucosamine/UDP-N-acetyl-alpha-D-glucosaminouronate 4-epimerase: B2M23_16730.
4) UDP-N-acetyl-D-galactosamine => UDP-N-acetyl-D-galactosaminuronic acid. UDP-N-acetyl-D-galactosamine + 2 NAD+ + H2O <=> UDP-N-acetyl-D-galactosaminuronic acid + 2 NADH + 2 H+ (R06894, EC 1.1.1.-). Catalysed by UDP-N-acetyl-D-glucosamine/UDP-N-acetyl-D-galactosamine dehydrogenase: B2M23_16725.

[GDP-L-Fuc biosynthesis, GDP-Man => GDP-L-Fuc (module M01016, complete in this genome)]
1) GDP-mannose => GDP-4-dehydro-6-deoxy-D-mannose. GDP-mannose <=> GDP-4-dehydro-6-deoxy-D-mannose + H2O (R00888, EC 4.2.1.47). Catalysed by GDPmannose 4,6-dehydratase: B2M23_15750.
2) GDP-4-dehydro-6-deoxy-D-mannose => GDP-L-fucose. GDP-L-fucose + NADP+ <=> GDP-4-dehydro-6-deoxy-D-mannose + NADPH + H+ (R05692, EC 1.1.1.271). Catalysed by GDP-L-fucose synthase: B2M23_15760, B2M23_15765.

[UDP-ManNAcA biosynthesis, UDP-GlcNAc => UDP-ManNAcA (module M01014, complete in this genome)]
1) UDP-N-acetyl-alpha-D-glucosamine <=> UDP-N-acetyl-D-mannosamine (R00420, EC 5.1.3.14). Catalysed by UDP-N-acetylglucosamine 2-epimerase (non-hydrolysing): B2M23_06660.
2) UDP-N-acetyl-D-mannosamine => UDP-N-acetyl-D-mannosaminouronate. UDP-N-acetyl-D-mannosamine + 2 NAD+ + H2O <=> UDP-N-acetyl-D-mannosaminouronate + 2 NADH + 2 H+ (R03317, EC 1.1.1.336). Catalysed by UDP-N-acetyl-D-mannosaminuronic acid dehydrogenase: B2M23_06645.

[dTDP-Qui3NAc biosynthesis, Glc-1P => dTDP-Qui3NAc (module M01024, partly present)]
1) D-Glucose 1-phosphate => dTDP-glucose. Reaction R02328 (B2M23_07220), as in step 1 of module M00793.
2) dTDP-glucose => dTDP-4-oxo-6-deoxy-D-glucose. Reaction R06513 (B2M23_07230), as in step 2 of module M00793.
3) dTDP-4-oxo-6-deoxy-D-glucose <=> dTDP-3-oxo-6-deoxy-D-glucose (R06424, EC 5.3.2.4). Catalysed by TDP-4-oxo-6-deoxy-alpha-D-glucose-3,4-oxoisomerase: B2M23_19440.
4) dTDP-3-oxo-6-deoxy-D-glucose => dTDP-3-amino-3,6-dideoxy-D-glucose. dTDP-3-oxo-6-deoxy-D-glucose + L-Glutamate <=> dTDP-3-amino-3,6-dideoxy-D-glucose + 2-Oxoglutarate (R06423, EC 2.6.1.89). Catalysed by dTDP-3-amino-3,6-dideoxy-alpha-D-glucopyranose transaminase: B2M23_19435.
5) dTDP-3-amino-3,6-dideoxy-D-glucose => dTDP-3-acetamido-3,6-dideoxy-alpha-D-glucose. Reaction R12549. No gene is listed for this step.

[Further reactions]
UDP-glucose => UDP-glucuronate. UDP-glucose + H2O + 2 NAD+ <=> UDP-glucuronate + 2 NADH + 2 H+ (R00286, EC 1.1.1.22). Catalysed by UDPglucose 6-dehydrogenase: B2M23_05955, B2M23_06585, B2M23_07255, B2M23_18690, B2M23_19415, B2M23_20025.
dTDP-4-oxo-6-deoxy-D-glucose => dTDP-4-amino-4,6-dideoxy-D-galactose. dTDP-4-amino-4,6-dideoxy-D-galactose + 2-Oxoglutarate <=> dTDP-4-oxo-6-deoxy-D-glucose + L-Glutamate (R04438, EC 2.6.1.59). Catalysed by dTDP-4-amino-4,6-dideoxygalactose transaminase: B2M23_10795.
UDP-2-acetamido-4-dehydro-2,6-dideoxyglucose => UDP-2-acetamido-4-amino-2,4,6-trideoxy-D-galactose. UDP-2-acetamido-4-dehydro-2,6-dideoxyglucose + L-Glutamate <=> UDP-2-acetamido-4-amino-2,4,6-trideoxy-D-galactose + 2-Oxoglutarate (R13442, EC 2.6.1.-). Catalysed by UDP-4-amino-4,6-dideoxy-N-acetyl-beta-L-altrosamine / UDP-2-acetamido-4-dehydro-2,6-dideoxyglucose transaminase: B2M23_06575.
GDP-4-dehydro-6-deoxy-D-mannose => GDP-4-dehydro-3,6-dideoxy-alpha-D-mannose. GDP-4-dehydro-6-deoxy-D-mannose + L-Glutamate <=> GDP-4-dehydro-3,6-dideoxy-alpha-D-mannose + 2-Oxoglutarate + Ammonia (R11409, EC 4.2.1.168). Catalysed by GDP-4-dehydro-6-deoxy-alpha-D-mannose 3-dehydratase: B2M23_15755.
D-Mannose 1-phosphate <=> GDP-mannose. GTP + D-Mannose 1-phosphate <=> Diphosphate + GDP-mannose (R00885, EC 2.7.7.13). Catalysed by mannose-1-phosphate guanylyltransferase: B2M23_15745.
D-Glucose 1-phosphate <=> UDP-glucose. UTP + D-Glucose 1-phosphate <=> Diphosphate + UDP-glucose (R00289, EC 2.7.7.9). Catalysed by UTP--glucose-1-phosphate uridylyltransferase: B2M23_05960.
N-Acetyl-alpha-D-glucosamine 1-phosphate => UDP-N-acetyl-alpha-D-glucosamine. UTP + N-Acetyl-alpha-D-glucosamine 1-phosphate <=> Diphosphate + UDP-N-acetyl-alpha-D-glucosamine (R00416, EC 2.7.7.23). Catalysed by bifunctional UDP-N-acetylglucosamine pyrophosphorylase / glucosamine-1-phosphate N-acetyltransferase: B2M23_07465.

[Compounds on the reference map, across all species]
UDP-glucose; UDP-N-acetyl-alpha-D-glucosamine; UDP-alpha-D-galactose; D-Fructose 6-phosphate; GDP-mannose; D-Glucose 1-phosphate; CMP-N-acetylneuraminate; UDP-glucuronate; UDP-N-acetyl-D-galactosamine; N-Acetylneuraminate; D-Mannose 6-phosphate; GDP-L-fucose; CDP-glucose; UDP-D-galacturonate; D-Mannose 1-phosphate; N-Acetyl-D-mannosamine; dTDP-4-dehydro-beta-L-rhamnose; dTDP-glucose; UDP-N-acetyl-D-mannosamine; CDP-4-dehydro-6-deoxy-D-glucose; GDP-4-dehydro-6-deoxy-D-mannose; CDP-abequose; UDP-L-iduronate; GDP-6-deoxy-D-talose; GDP-6-deoxy-D-mannose; dTDP-6-deoxy-beta-L-talose; dTDP-L-rhamnose; CDP-3,6-dideoxy-D-glucose; CDP-3,6-dideoxy-D-mannose; UDP-alpha-D-galactofuranose; dTDP-4-amino-4,6-dideoxy-D-glucose; CDP-4-dehydro-3,6-dideoxy-D-glucose; dTDP-4-amino-4,6-dideoxy-D-galactose; N-Acetyl-alpha-D-glucosamine 1-phosphate; UDP-N-acetyl-2-amino-2-deoxy-D-glucuronate; UDP-2-acetamido-4-dehydro-2,6-dideoxyglucose; UDP-2-acetamido-4-amino-2,4,6-trideoxy-alpha-D-glucose; dTDP-4-acetamido-4,6-dideoxy-D-glucose; UDP-N-acetyl-D-mannosaminouronate; dTDP-D-fucose; dTDP-4-oxo-6-deoxy-D-glucose; dTDP-3-oxo-6-deoxy-D-glucose; dTDP-3-amino-3,6-dideoxy-D-glucose; UDP-N-acetyl-D-galactosaminuronic acid; CDP-4-dehydro-3,6-dideoxy-D-glucose epimer; CDP-ascarylose; UDP-2,3-diacetamido-2,3-dideoxy-alpha-D-glucuronate; UDP-2,3-diacetamido-2,3-dideoxy-alpha-D-mannuronate; UDP-2-acetamido-2,6-dideoxy-beta-L-arabino-hexos-4-ulose; dTDP-3-amino-3,6-dideoxy-alpha-D-galactopyranose; dTDP-3-dehydro-6-deoxy-alpha-D-galactopyranose; UDP-4-amino-4,6-dideoxy-N-acetyl-beta-L-altrosamine; UDP-2,4-bis(acetamido)-2,4,6-trideoxy-beta-L-altropyranose; 2,4-Bis(acetamido)-2,4,6-trideoxy-beta-L-altropyranose; Pseudaminic acid; CMP-pseudaminic acid; dTDP-3-acetamido-3,6-dideoxy-alpha-D-galactopyranose; UDP-2-acetamido-3-amino-2,3-dideoxy-alpha-D-glucuronate; UDP-2-acetamido-2-deoxy-alpha-D-ribo-hex-3-uluronate; dTDP-4-acetamido-4,6-dideoxy-alpha-D-galactose; GDP-4-dehydro-3,6-dideoxy-alpha-D-mannose; GDP-beta-L-colitose; GDP-4-amino-4,6-dideoxy-alpha-D-mannose; GDP-4-acetamido-4,6-dideoxy-alpha-D-mannose; dTDP-alpha-D-fucofuranose; UDP-2-acetamido-2,6-dideoxy-beta-L-talose; UDP-2-acetamido-2,6-dideoxy-beta-L-lyxo-4-hexulose; UDP-N-acetyl-beta-L-fucosamine; UDP-2-acetamido-2-deoxy-alpha-D-galacturonamide; UDP-2,3-dideoxy-2-acetamido-3-acetamidino-alpha-D-mannuronic acid; UDP-2-acetamido-4-(D-alanylamino)-2,4,6-trideoxy-alpha-D-glucopyranose; UDP-2-acetamido-4-(D-alanylamino)-2,4,6-trideoxy-alpha-D-mannopyranose; 2-Acetamido-4-(D-alanylamino)-2,4,6-trideoxy-D-mannopyranose; 5-N-Acetyl-7-N-(D-alanyl)-legionaminic acid; CMP-5-N-acetyl-7-N-(D-alanyl)-legionaminic acid; UDP-2,4-diacetamido-2,4,6-trideoxy-beta-L-idose; UDP-2,4-diacetamido-2,4,6-trideoxy-beta-L-gulose; 2,4-Diacetamido-2,4,6-trideoxy-beta-L-gulose; 5,7-Diacetamido-3,5,7,9-tetradeoxy-L-glycero-D-galacto-non-2-ulosonic acid; CMP-5,7-diacetamido-3,5,7,9-tetradeoxy-L-glycero-D-galacto-non-2-ulosonic acid; dTDP-3-acetamido-3,6-dideoxy-alpha-D-glucose; UDP-2-acetamido-2,6-dideoxy-beta-L-mannose; UDP-2-acetamido-2,6-dideoxy-beta-L-glucose; UDP-2-acetamido-2,6-dideoxy-alpha-D-galactose; UDP-2-acetamido-2,6-dideoxy-alpha-D-glucose; UDP-2,6-dideoxy-2-acetamidino-beta-L-galactose; UDP-4-amino-4,6-dideoxy-N-acetyl-beta-L-idosamine; GDP-N-formyl-alpha-D-perosamine; UDP-2-acetamido-4-amino-2,4,6-trideoxy-D-galactose; UDP-2-acetamido-2-deoxy-L-altruronic acid

[Modules complete in this genome]
dTDP-L-Rha biosynthesis, Glc-1P => dTDP-L-Rha (M00793)
UDP-L-FucNAc biosynthesis, UDP-GlcNAc => UDP-L-FucNAc (M00923)
GDP-L-Fuc biosynthesis, GDP-Man => GDP-L-Fuc (M01016)
UDP-GalNAcA biosynthesis, UDP-GlcNAc => UDP-GalNAcA (M01036)
UDP-ManNAcA biosynthesis, UDP-GlcNAc => UDP-ManNAcA (M01014)

[Related pathways]
Amino sugar and nucleotide sugar metabolism
